N-acetylneuraminate degradation in Yoonia maritima

Class: Amino-sugar metabolism. Proteins placed by automatic annotation (unreviewed entries).

Sub-pathway: D-fructose 6-phosphate from N-acetylneuraminate
Step 5 of 5: glucosamine-6-phosphate deaminase (EC 3.5.99.6). Genes: nagB (CLV80_10727, A0A2T0VXI7)
  alpha-D-glucosamine 6-phosphate + H2O = beta-D-fructose 6-phosphate + NH4(+) [RHEA:12172]
